XMP biosynthesis via de novo pathway in Planctopirus hydrillae

Class: Purine metabolism. Proteins placed by automatic annotation (unreviewed entries).

Sub-pathway: XMP from IMP
Step 1 of 1: IMP dehydrogenase (EC 1.1.1.205). Genes: guaB (A6X21_06815, A0A1C3E9Y1)
  IMP + NAD(+) + H2O = XMP + NADH + H(+) [RHEA:11708]
